Organism: Rattus norvegicus (translated from human by orthology)

Regulation collected from pathway and interaction resources:
Tp53 (Cellular tumor antigen p53) induces transcription of [this gene product] [HTRI, HTRIdb, DoRothEA confidence D; PMID 16980608]
Binding partners, no direction known: Rab27a [BioGRID, HINT, HPRD; PMID 14593078, 33961781, 12578829]; Rab27b [HPRD, HuRI; PMID 12578829]; Zyx [HPRD, SPIKE; PMID 9367993, 16713569]

Target: Rph3al
Identifier: O54880
Protein name: Rab effector Noc2